One subsystem of EMBL GEMs Photobacterium ganghwense DSM 22954, a genome-scale metabolic model of Photobacterium ganghwense DSM 22954: 3 reactions and 6 genes.
The model file names no subsystems; reactions are grouped by the subsystem or pathway that their identifiers have in BiGG, VMH, KEGG or MetaCyc, so a group may be only a fragment of its pathway.

1. Inositol 2-dehydrogenase, EC 1.1.1.18
   Myo-Inositol + NAD+ -> H+ + NADH + 2-Inosose  (cytosol)
   Genes: WP_047884645.1 or WP_047885534.1

2. 3-oxoacid CoA-transferase (Succinyl-CoA: acetoacetate), EC 2.8.3.5
   Acetoacetate + Succinyl-CoA -> Acetoacetyl-CoA + Succinate  (cytosol)
   Genes: WP_047885058.1 or WP_047887759.1 or WP_084712579.1

3. Pyruvate synthase
   CoA + Pyruvate + Ferredoxin (oxidized form 4:2) -> Acetyl-CoA + CO2 + H+ + Ferredoxin (reduced form 4:2)  (cytosol)
   Genes: WP_047884212.1

Genes: WP_047884645.1, WP_047885534.1, WP_047885058.1, WP_047887759.1, WP_084712579.1, WP_047884212.1

Subsystem: Central Metabolism